# Glycine, serine and threonine metabolism - Alysiella filiformis
KEGG pathway aff00260
Organism: Alysiella filiformis (Prokaryotes > Bacteria > Betaproteobacteria > Alysiella)
The steps and any description are KEGG's general ones. This genome's genes are matched to them by orthology.
Class: Metabolism > Amino acid metabolism

[Threonine biosynthesis, aspartate => homoserine => threonine (module M00018, complete in this genome)]
(1) L-Aspartate => 4-Phospho-L-aspartate. ATP + L-Aspartate <=> ADP + 4-Phospho-L-aspartate (R00480, EC 2.7.2.4). Catalysed by aspartate kinase: H3L97_08025.
(2) 4-Phospho-L-aspartate => L-Aspartate 4-semialdehyde. L-Aspartate 4-semialdehyde + Orthophosphate + NADP+ <=> 4-Phospho-L-aspartate + NADPH + H+ (R02291, EC 1.2.1.11). Catalysed by aspartate-semialdehyde dehydrogenase: asd (H3L97_03235).
(3) L-Aspartate 4-semialdehyde <=> L-Homoserine. L-Homoserine + NAD+ <=> L-Aspartate 4-semialdehyde + NADH + H+ (R01773, EC 1.1.1.3). Catalysed by homoserine dehydrogenase: H3L97_07760. Alternatively: L-Homoserine + NADP+ <=> L-Aspartate 4-semialdehyde + NADPH + H+ (R01775, EC 1.1.1.3). Catalysed by homoserine dehydrogenase: H3L97_07760.
(4) L-Homoserine => O-Phospho-L-homoserine. ATP + L-Homoserine <=> ADP + O-Phospho-L-homoserine (R01771, EC 2.7.1.39). Catalysed by homoserine kinase type II: thrB (H3L97_08700).
(5) O-Phospho-L-homoserine => L-Threonine. O-Phospho-L-homoserine + H2O <=> L-Threonine + Orthophosphate (R01466, EC 4.2.3.1). Catalysed by threonine synthase: H3L97_04435.

[Glycine cleavage system (module M00621, complete in this genome)]
(1) Glycine + Lipoylprotein <=> [Protein]-S8-aminomethyldihydrolipoyllysine + CO2 (R03425, EC 1.4.4.2). Catalysed by glycine cleavage system P protein (glycine dehydrogenase): gcvP (H3L97_01515).
(2) [Protein]-S8-aminomethyldihydrolipoyllysine + Tetrahydrofolate <=> Dihydrolipoylprotein + 5,10-Methylenetetrahydrofolate + Ammonia (R04125, EC 2.1.2.10). Catalysed by glycine cleavage system T protein (aminomethyltransferase): gcvT (H3L97_01490).
(3) Dihydrolipoylprotein => Lipoylprotein. Dihydrolipoylprotein + NAD+ <=> Lipoylprotein + NADH + H+ (R03815, EC 1.8.1.4). Catalysed by dihydrolipoyl dehydrogenase: lpdA (H3L97_01485), lpdA (H3L97_08110), H3L97_11210.
(4) From the substrate of step 2: Glycine + Tetrahydrofolate => Ammonia + 5,10-Methylenetetrahydrofolate. Glycine + Tetrahydrofolate + NAD+ <=> 5,10-Methylenetetrahydrofolate + Ammonia + CO2 + NADH + H+ (R01221, EC 1.4.1.27). Catalysed by glycine cleavage system P protein (glycine dehydrogenase): gcvP; dihydrolipoyl dehydrogenase: lpdA, H3L97_11210; glycine cleavage system T protein (aminomethyltransferase): gcvT; glycine cleavage system H protein: gcvH (H3L97_01495).

[Serine biosynthesis, glycerate-3P => serine (module M00020, partly present)]
(1) 3-Phospho-D-glycerate <=> 3-Phosphonooxypyruvate. Reaction R01513. No gene is listed for this step.
(2) 3-Phosphonooxypyruvate <=> O-Phospho-L-serine. O-Phospho-L-serine + 2-Oxoglutarate <=> 3-Phosphonooxypyruvate + L-Glutamate (R04173, EC 2.6.1.52). Catalysed by phosphoserine aminotransferase: serC (H3L97_04255).
(3) O-Phospho-L-serine => L-Serine. O-Phospho-L-serine + H2O <=> L-Serine + Orthophosphate (R00582, EC 3.1.3.3). Catalysed by phosphoserine phosphatase: serB (H3L97_06565).

[Further reactions]
* L-Aspartate 4-semialdehyde => L-2,4-Diaminobutanoate. L-Glutamate + L-Aspartate 4-semialdehyde <=> 2-Oxoglutarate + L-2,4-Diaminobutanoate (R06977, EC 2.6.1.76). Catalysed by diaminobutyrate-2-oxoglutarate transaminase: H3L97_07330.
* Glycine <=> L-Serine. 5,10-Methylenetetrahydrofolate + Glycine + H2O <=> Tetrahydrofolate + L-Serine (R00945, EC 2.1.2.1). Catalysed by glycine hydroxymethyltransferase: H3L97_01795.
* L-Serine => Pyruvate. L-Serine <=> Pyruvate + Ammonia (R00220, EC 4.3.1.17, 4.3.1.19). Catalysed by L-serine dehydratase: H3L97_08175; threonine dehydratase: ilvA (H3L97_07280).
* L-2,4-Diaminobutanoate => 1,3-Diaminopropane. L-2,4-Diaminobutanoate <=> 1,3-Diaminopropane + CO2 (R07650, EC 4.1.1.86). Catalysed by L-2,4-diaminobutyrate decarboxylase: H3L97_07340.
* L-Threonine <=> Glycine. L-Threonine <=> Glycine + Acetaldehyde (R00751, EC 4.1.2.48). Catalysed by threonine aldolase: H3L97_02450.
* Glycine <=> L-Allothreonine. L-Allothreonine <=> Glycine + Acetaldehyde (R06171, EC 4.1.2.48). Catalysed by threonine aldolase: H3L97_02450.
* L-Allothreonine => L-2-Amino-3-oxobutanoic acid. L-Allothreonine + NADP+ <=> L-2-Amino-3-oxobutanoic acid + NADPH + H+ (R10851, EC 1.1.1.381). Catalysed by 3-hydroxy acid dehydrogenase / malonic semialdehyde reductase: H3L97_04155.
* L-Threonine => 2-Oxobutanoate. L-Threonine <=> 2-Oxobutanoate + Ammonia (R00996, EC 4.3.1.19). Catalysed by threonine dehydratase: ilvA.
* L-Serine <=> D-Serine (R00589, EC 5.1.1.10). Catalysed by amino-acid racemase: H3L97_10520; amino-acid racemase: H3L97_09605.
* L-Serine => Phosphatidylserine. CDP-diacylglycerol + L-Serine <=> CMP + Phosphatidylserine (R01800, EC 2.7.8.8). Catalysed by CDP-diacylglycerol---serine O-phosphatidyltransferase: pssA (H3L97_00980).
* L-Serine => L-Tryptophan. L-Serine + Indoleglycerol phosphate <=> L-Tryptophan + D-Glyceraldehyde 3-phosphate + H2O (R02722, EC 4.2.1.20). Catalysed by tryptophan synthase alpha chain: H3L97_11045; tryptophan synthase beta chain: trpB (H3L97_09255).
* D-Glycerate <=> Hydroxypyruvate. D-Glycerate + NAD+ <=> Hydroxypyruvate + NADH + H+ (R01388, EC 1.1.1.29). Catalysed by glycerate dehydrogenase: H3L97_04015.
* D-Glycerate => 2-Phospho-D-glycerate. D-Glycerate + ATP <=> 2-Phospho-D-glycerate + ADP (R08572, EC 2.7.1.165). Catalysed by glycerate 2-kinase: H3L97_10595.
* 2-Phospho-D-glycerate <=> 3-Phospho-D-glycerate (R01518, EC 5.4.2.11). Catalysed by 2,3-bisphosphoglycerate-dependent phosphoglycerate mutase: H3L97_01180, H3L97_05800.

[Modules complete in this genome]
* Threonine biosynthesis, aspartate => homoserine => threonine (M00018)
* Glycine cleavage system (M00621)
